MapMan bin: Secondary metabolism > phenolics > flavonoid biosynthesis > flavonol glycosides > flavonol-3-O-glycoside rhamnosyltransferase
Species: Hordeum vulgare
Database: MapMan bin assignment (PLAZA 5.0)
Identifier: 9.2.2.7.3
Parent bin: Secondary metabolism > phenolics > flavonoid biosynthesis > flavonol glycosides

Genes assigned to this bin (2):
- Horvu_MOREX_2H01G189300
- Horvu_MOREX_7H01G735500
